A KEGG organism pathway
Organism: Hungatella hathewayi (Prokaryotes > Bacteria > Clostridia > Hungatella)
Projected from a reference pathway through KEGG orthologs, so not all of it need apply to this organism.

Reactions
  L-Aspartate => 4-Phospho-L-aspartate. ATP + L-Aspartate <=> ADP + 4-Phospho-L-aspartate (R00480, EC 2.7.2.4). Catalysed by aspartate kinase: NQ487_04385, NQ487_20245.
  Pyruvate + L-Aspartate 4-semialdehyde => (2S,4S)-4-Hydroxy-2,3,4,5-tetrahydrodipicolinate. L-Aspartate 4-semialdehyde + Pyruvate <=> (2S,4S)-4-Hydroxy-2,3,4,5-tetrahydrodipicolinate + H2O (R10147, EC 4.3.3.7). Catalysed by 4-hydroxy-tetrahydrodipicolinate synthase: NQ487_30335, dapA (NQ487_13530), dapA (NQ487_19580), dapA (NQ487_22425).
  (2S,4S)-4-Hydroxy-2,3,4,5-tetrahydrodipicolinate => 2,3,4,5-Tetrahydrodipicolinate. 2,3,4,5-Tetrahydrodipicolinate + NAD+ + H2O <=> (2S,4S)-4-Hydroxy-2,3,4,5-tetrahydrodipicolinate + NADH + H+ (R04198, EC 1.17.1.8). Catalysed by 4-hydroxy-tetrahydrodipicolinate reductase: dapB (NQ487_19575).
  (2S,4S)-4-Hydroxy-2,3,4,5-tetrahydrodipicolinate => 2,3,4,5-Tetrahydrodipicolinate. 2,3,4,5-Tetrahydrodipicolinate + NADP+ + H2O <=> (2S,4S)-4-Hydroxy-2,3,4,5-tetrahydrodipicolinate + NADPH + H+ (R04199, EC 1.17.1.8). Catalysed by 4-hydroxy-tetrahydrodipicolinate reductase: dapB.

Other genes on the map
  asd (NQ487_13925): aspartate-semialdehyde dehydrogenase [K00133; EC 1.2.1.11]

The pathway described above: Monobactam biosynthesis - Hungatella hathewayi
KEGG pathway hhj00261
Class: Metabolism > Biosynthesis of other secondary metabolites
